Acetyl-CoA biosynthesis in Kitasatospora cineracea

Class: Metabolic intermediate biosynthesis. Proteins placed by automatic annotation (unreviewed entries).

Sub-pathway: acetyl-CoA from acetate
Step 1 of 2: acetate kinase (EC 2.7.2.1). Genes: ackA (EDD38_0835, A0A3N4RN76)
  acetate + ATP = acetyl phosphate + ADP [RHEA:11352]
Step 2 of 2: phosphate acetyltransferase (EC 2.3.1.8). Genes: EDD38_0834 (A0A3N4RGN4)
  acetyl-CoA + phosphate = acetyl phosphate + CoA [RHEA:19521]
